Pathway: Nucleotide excision repair - Alicyclobacillus cycloheptanicus
KEGG pathway acyc03420
Organism: Alicyclobacillus cycloheptanicus (Prokaryotes > Bacteria > Bacilli > Alicyclobacillus)
Genes are placed on KEGG's reference pathway by orthology. The organism may not use every step.
Class: Genetic Information Processing > Replication and repair

## Genes
mfd (JI721_07430): transcription-repair coupling factor [K03723; EC 5.6.2.4]
uvrA (JI721_08525): excinuclease ABC subunit UvrA [K03701]
uvrB (JI721_08520): excinuclease ABC subunit UvrB [K03702]
uvrC (JI721_14980): excinuclease ABC subunit UvrC [K03703]
JI721_02120: UvrD-helicase domain-containing protein [K03657; EC 5.6.2.4]
pcrA (JI721_09075): DNA helicase PcrA [K03657; EC 5.6.2.4]
JI721_09715: ATP-binding domain-containing protein [K03657; EC 5.6.2.4]
JI721_10110: UvrD-helicase domain-containing protein [K03657; EC 5.6.2.4]
polA (JI721_03250): DNA polymerase I [K02335; EC 2.7.7.7]
ligA (JI721_09080): NAD-dependent DNA ligase LigA [K01972; EC 6.5.1.2]
JI721_16540: helicase-associated domain-containing protein [K10843; EC 5.6.2.4]
